# Folate transport and metabolism - Sandaracinobacteroides saxicola
KEGG pathway sand04981
Organism: Sandaracinobacteroides saxicola (Prokaryotes > Bacteria > Alphaproteobacteria > Sandaracinobacteroides)
Genes are placed on KEGG's reference pathway by orthology. The organism may not use every step.
Class: Organismal Systems > Digestive system

## Genes
  H3309_04580: 5-formyltetrahydrofolate cyclo-ligase [K01934; EC 6.3.3.2]
  H3309_10715: dihydrofolate reductase [K00287; EC 1.5.1.3]
  H3309_12805: serine hydroxymethyltransferase [K00600; EC 2.1.2.1]
  thyA (H3309_10720): thymidylate synthase [K00560; EC 2.1.1.45]
  metH (H3309_07805): methionine synthase [K00548; EC 2.1.1.13]
  H3309_07810: homocysteine S-methyltransferase family protein [K00548; EC 2.1.1.13]
